Organism: Mus musculus
Source: Rat Genome Database Pathway Ontology annotations
Evidence codes: ISO sequence orthology

Genes annotated directly (3):
- Flt1 (FMS-like tyrosine kinase 1): ISO from SMPDB
- Kdr (kinase insert domain protein receptor): ISO from SMPDB
- Vegfa (vascular endothelial growth factor A): ISO from SMPDB

Pathway: bevacizumab pharmacodynamics pathway
The pathway of bevacizumab-target interaction and of the biochemical or physiological responses to drug. The drug is an inhibitor of VEGF and is used in the treatment of several types of cancers such as for instance renal cell carcinoma. VEGF is a target of hypoxia inducible factor pathway, which is constitutively active in the condition.  Genetic variations can result in changes in drug availability and can cause differences in the response of the organism to the drug.
Identifier: PW:0001122
Parent terms: is a bevacizumab drug pathway
